# Glycerophospholipid metabolism - Solidesulfovibrio magneticus
KEGG pathway dma00564
Organism: Solidesulfovibrio magneticus (Prokaryotes > Bacteria > Thermodesulfobacteriota > Solidesulfovibrio)
Genes are placed on KEGG's reference pathway by orthology. The organism may not use every step.
Class: Metabolism > Lipid metabolism

Phosphatidylethanolamine (PE) biosynthesis, PA => PS => PE (module M00093, complete in this genome):
1. Phosphatidate => CDP-diacylglycerol. CTP + Phosphatidate <=> Diphosphate + CDP-diacylglycerol (R01799, EC 2.7.7.41). Catalysed by phosphatidate cytidylyltransferase: cdsA (DMR_03880).
2. CDP-diacylglycerol => Phosphatidylserine. CDP-diacylglycerol + L-Serine <=> CMP + Phosphatidylserine (R01800, EC 2.7.8.8). Catalysed by CDP-diacylglycerol---serine O-phosphatidyltransferase: pssA (DMR_15970).
3. Phosphatidylserine => Phosphatidylethanolamine. Phosphatidylserine <=> Phosphatidylethanolamine + CO2 (R02055, EC 4.1.1.65). Catalysed by phosphatidylserine decarboxylase: psd (DMR_15960).

Further reactions:
* 1,2-Diacyl-sn-glycerol => Diacylglycerylhomoserine. 1,2-Diacyl-sn-glycerol + S-Adenosyl-L-methionine <=> Diacylglycerylhomoserine + 5'-Methylthioadenosine (R09072). Catalysed by S-adenosylmethionine-diacylglycerol 3-amino-3-carboxypropyl transferase: DMR_27910.
* Diacylglycerylhomoserine => Diacylglyceryl-N,N,N-trimethylhomoserine. Diacylglycerylhomoserine + 3 S-Adenosyl-L-methionine <=> Diacylglyceryl-N,N,N-trimethylhomoserine + 3 S-Adenosyl-L-homocysteine (R09073). Catalysed by S-adenosylmethionine-diacylgycerolhomoserine-N-methlytransferase: DMR_27900.
* sn-Glycero-3-phosphocholine => sn-Glycerol 3-phosphate + Choline. sn-Glycero-3-phosphocholine + H2O <=> Choline + sn-Glycerol 3-phosphate (R01030, EC 3.1.4.46). Catalysed by glycerophosphoryl diester phosphodiesterase: glpQ (DMR_18150).
* sn-Glycerol 3-phosphate <=> Glycerone phosphate. sn-Glycerol 3-phosphate + NAD+ <=> Glycerone phosphate + NADH + H+ (R00842, EC 1.1.1.94). Catalysed by glycerol-3-phosphate dehydrogenase (NAD(P)+): gpsA (DMR_11830).
* 1-Acyl-sn-glycerol 3-phosphate => Phosphatidate. Phosphatidate + CoA <=> 1-Acyl-sn-glycerol 3-phosphate + Acyl-CoA (R02241, EC 2.3.1.51). Catalysed by 1-acyl-sn-glycerol-3-phosphate acyltransferase: DMR_37970.
* sn-Glycerol 3-phosphate <=> Glycerone phosphate. sn-Glycerol 3-phosphate + NADP+ <=> Glycerone phosphate + NADPH + H+ (R00844, EC 1.1.1.94). Catalysed by glycerol-3-phosphate dehydrogenase (NAD(P)+): gpsA.
* sn-Glycerol 3-phosphate <=> Glycerone phosphate. sn-Glycerol 3-phosphate + FAD <=> Glycerone phosphate + FADH2 (R00848, EC 1.1.5.3). Catalysed by glycerol-3-phosphate dehydrogenase: glpD (DMR_27710).
* sn-Glycerol 3-phosphate => 1-Acyl-sn-glycerol 3-phosphate. Acyl phosphate + sn-Glycerol 3-phosphate <=> 1-Acyl-sn-glycerol 3-phosphate + Orthophosphate (R12241, EC 2.3.1.275). Catalysed by acyl phosphate:glycerol-3-phosphate acyltransferase: DMR_03290.
* sn-Glycero-3-phosphoethanolamine => Ethanolamine + sn-Glycerol 3-phosphate. sn-Glycero-3-phosphoethanolamine + H2O <=> Ethanolamine + sn-Glycerol 3-phosphate (R01470, EC 3.1.4.46). Catalysed by glycerophosphoryl diester phosphodiesterase: glpQ.
* CDP-diacylglycerol => Phosphatidylglycerophosphate. CDP-diacylglycerol + sn-Glycerol 3-phosphate <=> CMP + Phosphatidylglycerophosphate (R01801, EC 2.7.8.5). Catalysed by CDP-diacylglycerol---glycerol-3-phosphate 3-phosphatidyltransferase: pgsA (DMR_21580).
* Phosphatidylglycerophosphate => Phosphatidylglycerol. Phosphatidylglycerophosphate + H2O <=> Phosphatidylglycerol + Orthophosphate (R02029, EC 3.1.3.27). Catalysed by phosphatidylglycerophosphatase A: pgpA (DMR_13990).
* Phosphatidylglycerol => Cardiolipin. 2 Phosphatidylglycerol <=> Cardiolipin + Glycerol (R07390, EC 2.7.8.-). Catalysed by cardiolipin synthase A/B: cls (DMR_01830).

Compounds on the reference map, across all species:
Acyl-CoA; L-Serine; Acetaldehyde; sn-Glycerol 3-phosphate; Glycerone phosphate; Choline; Phosphatidylcholine; Ethanolamine; CDP-diacylglycerol; CDP-choline; Phosphatidylglycerol; Ethanolamine phosphate; Phosphatidylethanolamine; Phosphatidate; CDP-glycerol; CDP-ethanolamine; Choline phosphate; sn-Glycerol 1-phosphate; 1,2-Diacyl-sn-glycerol; sn-Glycero-3-phosphocholine; 1-Acyl-sn-glycerol 3-phosphate; 1-Phosphatidyl-D-myo-inositol; N-Methylethanolamine phosphate; sn-Glycero-3-phosphoethanolamine; Phosphatidyl-N-methylethanolamine; Acetylcholine; Phosphatidylserine; Acylglycerone phosphate; 1-Acylglycerophosphoinositol; L-Serine-phosphoethanolamine; Phosphatidylglycerophosphate; 2-Acyl-sn-glycerol 3-phosphate; 1-Acyl-sn-glycero-3-phosphocholine; 2-Acyl-sn-glycero-3-phosphocholine; Phosphatidyl-N-dimethylethanolamine; 1-Acyl-sn-glycero-3-phosphoethanolamine; 3-(O-Geranylgeranyl)-sn-glycerol 1-phosphate; 2,3-Bis-(O-geranylgeranyl)-sn-glycerol 1-phosphate; 2-Acyl-sn-glycero-3-phosphoethanolamine; 2-Acyl-sn-glycero-3-phosphoserine; Aminoacyl-phosphatidylglycerol; Cardiolipin; Triethanolamine; Diethanolamine; Phosphodimethylethanolamine; CDP-2,3-bis-(O-geranylgeranyl)-sn-glycerol; 1-Acyl-sn-glycero-3-phosphoserine; 1-Acyl-sn-glycero-3-phosphoglycerol; Monolysocardiolipin; Diacylglycerylhomoserine; Diacylglyceryl-N,N,N-trimethylhomoserine; 2,3-Bis-(O-geranylgeranyl)-sn-glycero-1-phospho-L-serine; 2,3-Bis-(O-phytanyl)-sn-glycerol 1-phosphate; Heptaprenylglyceryl phosphate; Heptaprenylglycerol; Diacetylheptaprenylglycerol

Modules complete in this genome:
* Phosphatidylethanolamine (PE) biosynthesis, PA => PS => PE (M00093)

Related pathways:
* Glycolysis / Gluconeogenesis; Glycine, serine and threonine metabolism; Glycerolipid metabolism; Inositol phosphate metabolism; Pyruvate metabolism
